NADH dehydrogenase in Brevibacterium aurantiacum SMQ-1335

Genome GCF_001729525.1 (Actinomycetota); 1 of 15 orthologous groups present.

- NuoL, Membrane H+-translocase/NADH:ubiquinone oxidoreductase subunit 5 (chain L)/Multisubunit Na+/H+ antiporter, MnhA subunit (COG1009; EC 7.1.1.2): BLSMQ_RS09070 (WP_069601340.1, 1024 aa), BLSMQ_RS18260 (WP_069601076.1, 1020 aa)
  a ubiquinone + NADH + 5 H(+)(in) = a ubiquinol + NAD(+) + 4 H(+)(out)
Not found in this genome: NuoB (COG0377), NuoD (COG0649), NuoK (COG0713), NuoA (COG0838), NuoJ (COG0839), NuoC (COG0852), NuoH (COG1005), NuoN (COG1007), NuoM (COG1008), NuoG (COG1034), NuoI (COG1143), NuoF (COG1894), NuoE (COG1905), NDUFA12 (COG3761)
